# Arginine biosynthesis - Orientia tsutsugamushi Boryong
KEGG pathway ots00220
Organism: Orientia tsutsugamushi Boryong (Prokaryotes > Bacteria > Alphaproteobacteria > Orientia)
Derived from the reference map by orthology, which does not show that the pathway is active here.
Class: Metabolism > Amino acid metabolism

Reactions:
- N-Acetyl-L-glutamate => N-Acetyl-L-glutamate 5-phosphate. ATP + N-Acetyl-L-glutamate <=> ADP + N-Acetyl-L-glutamate 5-phosphate (R02649, EC 2.7.2.8). Catalysed by acetylglutamate kinase: argB (OTBS_1414).
- Ammonia => L-Glutamine. ATP + L-Glutamate + Ammonia <=> ADP + Orthophosphate + L-Glutamine (R00253, EC 6.3.1.2). Catalysed by glutamine synthetase: glnA (OTBS_1575).
- L-Glutamate <=> Ammonia. L-Glutamate + NAD+ + H2O <=> 2-Oxoglutarate + Ammonia + NADH + H+ (R00243, EC 1.4.1.2). Catalysed by glutamate dehydrogenase: OTBS_2150.
- 2-Oxoglutarate => L-Glutamate. L-Aspartate + 2-Oxoglutarate <=> Oxaloacetate + L-Glutamate (R00355, EC 2.6.1.1). Catalysed by aspartate aminotransferase: aatA (OTBS_1766).
